Organism: Populus alba x Populus glandulosa

Ligands in cell-cell communication lists:
- Pag.B01G004781.2.v3.1: listed by PlantPhoneDB; from orthologs

Receptor: Pag.A18G000250.1.v3.1